Organism: Selaginella moellendorffii
Source: MapMan bin assignment (PLAZA 5.0)

Genes assigned to this bin (1):
- SMO364G0070

MapMan bin: Protein homeostasis > ubiquitin-proteasome system > 26S proteasome > 19S regulatory particle > non-ATPase components > regulatory component RPN6
Identifier: 19.2.5.2.2.5
Parent bin: Protein homeostasis > ubiquitin-proteasome system > 26S proteasome > 19S regulatory particle > non-ATPase components
